EMBL GEMs Lampropedia cohaerens CT6: Butanoate metabolism
Organism: Lampropedia cohaerens CT6
5 reactions and 3 genes.
The model file names no subsystems; reactions are grouped by the subsystem or pathway that their identifiers have in BiGG, VMH, KEGG or MetaCyc, so a group may be only a fragment of its pathway.

1. Acetoin dehydrogenase, EC 1.1.1.303
   Nicotinamide adenine dinucleotide + R Acetoin → H+ + Nicotinamide adenine dinucleotide - reduced + Diacetyl  (cytosol)
   Genes: WP_046742639.1

2. Acetoin dehydrogenase
   Nicotinamide adenine dinucleotide phosphate + R Acetoin → H+ + Nicotinamide adenine dinucleotide phosphate - reduced + Diacetyl  (cytosol)
   Genes: WP_046742639.1

3. Butyrate kinase, EC 2.7.2.7
   ATP + Butyrate (n-C4:0) → ADP + Butanoyl phosphate  (cytosol)

4. Phosphate butyryltransferase, EC 2.3.1.19
   Butanoyl-CoA + Phosphate ⇌ Coenzyme A + Butanoyl phosphate  (cytosol)
   Genes: WP_046741395.1

5. HCO3 equilibration reaction, EC 4.2.1.1
   CO2 + H2O ⇌ H+ + Bicarbonate  (cytosol)
   Genes: WP_046742774.1 (can also be spontaneous)

Genes: WP_046742639.1, WP_046742774.1, WP_046741395.1